Organism: Rubricella aquisinus. Proteins placed by automatic annotation (unreviewed entries).

Member: lipid IVA 3-deoxy-D-manno-octulosonic acid transferase (EC 2.4.99.12). Genes: FHS89_002987 (A0A840WSE6)
  lipid IVA (E. coli) + CMP-3-deoxy-beta-D-manno-octulosonate = alpha-Kdo-(2->6)-lipid IVA (E. coli) + CMP + H(+) [RHEA:28066]

Pathway: LPS core biosynthesis (bacterial outer membrane biogenesis) in Rubricella aquisinus.
